Cellular respiration > oxidative phosphorylation > ATP synthase complex > membrane MF0 subcomplex > subunit c
Dioscorea dumetorum, MapMan bin assignment (PLAZA 5.0)

Identifier: 2.4.6.1.3
Parent bin: Cellular respiration > oxidative phosphorylation > ATP synthase complex > membrane MF0 subcomplex

Genes assigned to this bin (1):
- DDU690G0010
